Cell cycle organisation > mitosis and meiosis > sister chromatid separation > cohesin loading > adherin-recruiting kinase (CDC7)
Schrenkiella parvula, MapMan bin assignment (PLAZA 5.0)

Identifier: 13.3.4.2.2
Parent bin: Cell cycle organisation > mitosis and meiosis > sister chromatid separation > cohesin loading

Genes assigned to this bin (1):
- Sp7g17210
